# Pinene, camphor and geraniol degradation - Pyrobaculum oguniense
KEGG pathway pog00907
Organism: Pyrobaculum oguniense (Prokaryotes > Archaea > Thermoproteota > Pyrobaculum)
Projected from a reference pathway through KEGG orthologs, so not all of it need apply to this organism.
Class: Metabolism > Metabolism of terpenoids and polyketides

[Reactions]
7-Methyl-3-oxo-6-octenoyl-CoA => 5-Methylhex-4-enoyl-CoA. 7-Methyl-3-oxo-6-octenoyl-CoA + CoA <=> 5-Methylhex-4-enoyl-CoA + Acetyl-CoA (R08091, EC 2.3.1.16). Catalysed by acetyl-CoA acyltransferase: Pogu_1207, Pogu_2674.
(2E)-5-Methylhexa-2,4-dienoyl-CoA => 3-Hydroxy-5-methylhex-4-enoyl-CoA. (2E)-5-Methylhexa-2,4-dienoyl-CoA + H2O <=> 3-Hydroxy-5-methylhex-4-enoyl-CoA (R08093, EC 4.2.1.17). Catalysed by enoyl-CoA hydratase: Pogu_1350.
5-Methyl-3-oxo-4-hexenoyl-CoA => 3-Methylcrotonyl-CoA. 5-Methyl-3-oxo-4-hexenoyl-CoA + CoA <=> 3-Methylcrotonyl-CoA + Acetyl-CoA (R08095, EC 2.3.1.16). Catalysed by acetyl-CoA acyltransferase: Pogu_1207, Pogu_2674.
cis-2-Methyl-5-isopropylhexa-2,5-dienoyl-CoA => 3-Hydroxy-2,6-dimethyl-5-methylene-heptanoyl-CoA. cis-2-Methyl-5-isopropylhexa-2,5-dienoyl-CoA + H2O <=> 3-Hydroxy-2,6-dimethyl-5-methylene-heptanoyl-CoA (R06411, EC 4.2.1.17). Catalysed by enoyl-CoA hydratase: Pogu_1350.
trans-2-Methyl-5-isopropylhexa-2,5-dienoyl-CoA => 3-Hydroxy-2,6-dimethyl-5-methylene-heptanoyl-CoA. trans-2-Methyl-5-isopropylhexa-2,5-dienoyl-CoA + H2O <=> 3-Hydroxy-2,6-dimethyl-5-methylene-heptanoyl-CoA (R06412, EC 4.2.1.17). Catalysed by enoyl-CoA hydratase: Pogu_1350.
